A KEGG organism pathway
Organism: Flavobacterium ammonificans (Prokaryotes > Bacteria > Bacteroidota > Flavobacterium)
Genes are placed on KEGG's reference pathway by orthology. The organism may not use every step.

[Reaction sequence 1]
1. 5-Phospho-alpha-D-ribose 1-diphosphate + L-Glutamine => 5-Phosphoribosylamine. 5-Phosphoribosylamine + Diphosphate + L-Glutamate <=> L-Glutamine + 5-Phospho-alpha-D-ribose 1-diphosphate + H2O (R01072, EC 2.4.2.14). Catalysed by amidophosphoribosyltransferase: purF (SHINM13_04110).
2. 5-Phosphoribosylamine => 5'-Phosphoribosylglycinamide. ATP + 5-Phosphoribosylamine + Glycine <=> ADP + Orthophosphate + 5'-Phosphoribosylglycinamide (R04144, EC 6.3.4.13). Catalysed by phosphoribosylamine---glycine ligase: purD (SHINM13_05620).
3. 5'-Phosphoribosylglycinamide => 5'-Phosphoribosyl-N-formylglycinamide. 10-Formyltetrahydrofolate + 5'-Phosphoribosylglycinamide <=> Tetrahydrofolate + 5'-Phosphoribosyl-N-formylglycinamide (R04325, EC 2.1.2.2). Catalysed by phosphoribosylglycinamide formyltransferase 1: purN (SHINM13_04140).
4. 5'-Phosphoribosyl-N-formylglycinamide => 2-(Formamido)-N1-(5'-phosphoribosyl)acetamidine. ATP + 5'-Phosphoribosyl-N-formylglycinamide + L-Glutamine + H2O <=> ADP + Orthophosphate + 2-(Formamido)-N1-(5'-phosphoribosyl)acetamidine + L-Glutamate (R04463, EC 6.3.5.3). Catalysed by phosphoribosylformylglycinamidine synthase: purL (SHINM13_13500).
5. 2-(Formamido)-N1-(5'-phosphoribosyl)acetamidine => Aminoimidazole ribotide. ATP + 2-(Formamido)-N1-(5'-phosphoribosyl)acetamidine <=> ADP + Orthophosphate + Aminoimidazole ribotide (R04208, EC 6.3.3.1). Catalysed by phosphoribosylformylglycinamidine cyclo-ligase: purM (SHINM13_20370).
6. Aminoimidazole ribotide => 5-Carboxyamino-1-(5-phospho-D-ribosyl)imidazole. ATP + Aminoimidazole ribotide + HCO3- <=> ADP + Orthophosphate + 5-Carboxyamino-1-(5-phospho-D-ribosyl)imidazole (R07404, EC 6.3.4.18). Catalysed by 5-(carboxyamino)imidazole ribonucleotide synthase: purK (SHINM13_09860).
7. 5-Carboxyamino-1-(5-phospho-D-ribosyl)imidazole <=> 1-(5-Phospho-D-ribosyl)-5-amino-4-imidazolecarboxylate (R07405, EC 5.4.99.18). Catalysed by 5-(carboxyamino)imidazole ribonucleotide mutase: purE (SHINM13_09850).
8. 1-(5-Phospho-D-ribosyl)-5-amino-4-imidazolecarboxylate <=> 1-(5'-Phosphoribosyl)-5-amino-4-(N-succinocarboxamide)-imidazole. ATP + 1-(5-Phospho-D-ribosyl)-5-amino-4-imidazolecarboxylate + L-Aspartate <=> ADP + Orthophosphate + 1-(5'-Phosphoribosyl)-5-amino-4-(N-succinocarboxamide)-imidazole (R04591, EC 6.3.2.6). Catalysed by phosphoribosylaminoimidazole-succinocarboxamide synthase: purC (SHINM13_18150).
9. 1-(5'-Phosphoribosyl)-5-amino-4-(N-succinocarboxamide)-imidazole <=> 1-(5'-Phosphoribosyl)-5-amino-4-imidazolecarboxamide. 1-(5'-Phosphoribosyl)-5-amino-4-(N-succinocarboxamide)-imidazole <=> Fumarate + 1-(5'-Phosphoribosyl)-5-amino-4-imidazolecarboxamide (R04559, EC 4.3.2.2). Catalysed by adenylosuccinate lyase: purB (SHINM13_12810).
10. 1-(5'-Phosphoribosyl)-5-amino-4-imidazolecarboxamide => 1-(5'-Phosphoribosyl)-5-formamido-4-imidazolecarboxamide. 10-Formyltetrahydrofolate + 1-(5'-Phosphoribosyl)-5-amino-4-imidazolecarboxamide <=> Tetrahydrofolate + 1-(5'-Phosphoribosyl)-5-formamido-4-imidazolecarboxamide (R04560, EC 2.1.2.3). Catalysed by phosphoribosylaminoimidazolecarboxamide formyltransferase / IMP cyclohydrolase: purH (SHINM13_08840).
11. 1-(5'-Phosphoribosyl)-5-formamido-4-imidazolecarboxamide <=> IMP. IMP + H2O <=> 1-(5'-Phosphoribosyl)-5-formamido-4-imidazolecarboxamide (R01127, EC 3.5.4.10). Catalysed by phosphoribosylaminoimidazolecarboxamide formyltransferase / IMP cyclohydrolase: purH.

[Reaction sequence 2]
1. IMP => Xanthosine 5'-phosphate. IMP + NAD+ + H2O <=> Xanthosine 5'-phosphate + NADH + H+ (R01130, EC 1.1.1.205). Catalysed by IMP dehydrogenase: guaB (SHINM13_12800).
2. Xanthosine 5'-phosphate => GMP. ATP + Xanthosine 5'-phosphate + Ammonia <=> AMP + Diphosphate + GMP (R01230, EC 6.3.5.2). Catalysed by GMP synthase (glutamine-hydrolysing): guaA (SHINM13_20280). Alternatively: ATP + Xanthosine 5'-phosphate + L-Glutamine + H2O <=> AMP + Diphosphate + GMP + L-Glutamate (R01231, EC 6.3.5.2). Catalysed by GMP synthase (glutamine-hydrolysing): guaA.
3. GMP <=> GDP. ATP + GMP <=> ADP + GDP (R00332, EC 2.7.4.8). Catalysed by guanylate kinase: gmk (SHINM13_07120).
4. GDP <=> GTP. ATP + GDP <=> ADP + GTP (R00330, EC 2.7.4.6). Catalysed by nucleoside-diphosphate kinase: ndk (SHINM13_19580).

[Reaction sequence 3]
1. IMP => N6-(1,2-Dicarboxyethyl)-AMP. GTP + IMP + L-Aspartate <=> GDP + Orthophosphate + N6-(1,2-Dicarboxyethyl)-AMP (R01135, EC 6.3.4.4). Catalysed by adenylosuccinate synthase: purA (SHINM13_20700).
2. N6-(1,2-Dicarboxyethyl)-AMP => AMP. N6-(1,2-Dicarboxyethyl)-AMP <=> Fumarate + AMP (R01083, EC 4.3.2.2). Catalysed by adenylosuccinate lyase: purB.
3. AMP <=> ADP. ATP + AMP <=> 2 ADP (R00127, EC 2.7.4.3). Catalysed by adenylate kinase: adk (SHINM13_09880).
4. ADP <=> ATP. ATP + NDP <=> ADP + Nucleoside triphosphate (R00331, EC 2.7.4.6). Catalysed by nucleoside-diphosphate kinase: ndk.

[Reaction sequence 4]
1. ADP => dADP. dADP + Thioredoxin disulfide + H2O <=> Thioredoxin + ADP (R02017, EC 1.17.4.1). Catalysed by ribonucleoside-diphosphate reductase alpha chain: nrdA (SHINM13_02690); ribonucleoside-diphosphate reductase beta chain: nrdB (SHINM13_02700).
2. dADP <=> dATP. ATP + dADP <=> ADP + dATP (R01137, EC 2.7.4.6). Catalysed by nucleoside-diphosphate kinase: ndk.
3. New starting compound: GDP => dGDP. dGDP + Thioredoxin disulfide + H2O <=> GDP + Thioredoxin (R02019, EC 1.17.4.1). Catalysed by ribonucleoside-diphosphate reductase alpha chain: nrdA; ribonucleoside-diphosphate reductase beta chain: nrdB.
4. dGDP <=> dGTP. ATP + dGDP <=> ADP + dGTP (R01857, EC 2.7.4.6). Catalysed by nucleoside-diphosphate kinase: ndk.
5. New starting compound: CDP => dCDP. dCDP + Thioredoxin disulfide + H2O <=> Thioredoxin + CDP (R02024, EC 1.17.4.1). Catalysed by ribonucleoside-diphosphate reductase alpha chain: nrdA; ribonucleoside-diphosphate reductase beta chain: nrdB.
6. dCDP => dCTP. ATP + dCDP <=> ADP + dCTP (R02326, EC 2.7.4.6). Catalysed by nucleoside-diphosphate kinase: ndk.
7. New starting compound: UDP => dUDP. dUDP + Thioredoxin disulfide + H2O <=> Thioredoxin + UDP (R02018, EC 1.17.4.1). Catalysed by ribonucleoside-diphosphate reductase alpha chain: nrdA; ribonucleoside-diphosphate reductase beta chain: nrdB.
8. dUDP => dUTP. ATP + dUDP <=> ADP + dUTP (R02331, EC 2.7.4.6). Catalysed by nucleoside-diphosphate kinase: ndk.

[Further reactions]
- IMP => Inosine. IMP + H2O <=> Inosine + Orthophosphate (R01126, EC 3.1.3.5). Catalysed by 5'-nucleotidase: SHINM13_15680.
- AMP => Adenosine. AMP + H2O <=> Adenosine + Orthophosphate (R00183, EC 3.1.3.5). Catalysed by 5'-nucleotidase: SHINM13_15680.
- GMP => Guanosine. GMP + H2O <=> Guanosine + Orthophosphate (R01227, EC 3.1.3.5). Catalysed by 5'-nucleotidase: SHINM13_15680.
- D-Ribose 5-phosphate => 5-Phospho-alpha-D-ribose 1-diphosphate. ATP + D-Ribose 5-phosphate <=> AMP + 5-Phospho-alpha-D-ribose 1-diphosphate (R01049, EC 2.7.6.1). Catalysed by ribose-phosphate pyrophosphokinase: prsA (SHINM13_07460).
- Hypoxanthine => IMP. IMP + Diphosphate <=> Hypoxanthine + 5-Phospho-alpha-D-ribose 1-diphosphate (R01132, EC 2.4.2.8). Catalysed by hypoxanthine phosphoribosyltransferase: hpt (SHINM13_09870).
- Deoxyadenosine => dAMP. ATP + Deoxyadenosine <=> ADP + dAMP (R02089, EC 2.7.1.76). Catalysed by deoxyadenosine/deoxycytidine kinase: SHINM13_09020.
- dAMP <=> dADP. ATP + dAMP <=> ADP + dADP (R01547, EC 2.7.4.3). Catalysed by adenylate kinase: adk.
- dAMP <=> Deoxyadenosine. dAMP + H2O <=> Deoxyadenosine + Orthophosphate (R02088, EC 3.1.3.5). Catalysed by 5'-nucleotidase: SHINM13_15680.
- Xanthine => Xanthosine 5'-phosphate. Xanthosine 5'-phosphate + Diphosphate <=> Xanthine + 5-Phospho-alpha-D-ribose 1-diphosphate (R02142, EC 2.4.2.8). Catalysed by hypoxanthine phosphoribosyltransferase: hpt.
- Xanthosine 5'-phosphate => Xanthosine. Xanthosine 5'-phosphate + H2O <=> Xanthosine + Orthophosphate (R02719, EC 3.1.3.5). Catalysed by 5'-nucleotidase: SHINM13_15680.
- Guanine => GMP. GMP + Diphosphate <=> Guanine + 5-Phospho-alpha-D-ribose 1-diphosphate (R01229, EC 2.4.2.8). Catalysed by hypoxanthine phosphoribosyltransferase: hpt.
- dGTP => dGMP. dGTP + H2O <=> dGMP + Diphosphate (R01855, EC 3.6.1.-). Catalysed by XTP/dITP diphosphohydrolase: SHINM13_20100.
- dGMP <=> Deoxyguanosine. dGMP + H2O <=> Deoxyguanosine + Orthophosphate (R01968, EC 3.1.3.5). Catalysed by 5'-nucleotidase: SHINM13_15680.
- dGMP <=> dGDP. ATP + dGMP <=> ADP + dGDP (R02090, EC 2.7.4.8). Catalysed by guanylate kinase: gmk.
- N6-Succino-2-amino-2'-deoxyadenylate => dZMP. N6-Succino-2-amino-2'-deoxyadenylate <=> dZMP + Fumarate (R12851, EC 4.3.2.2). Catalysed by adenylosuccinate lyase: purB.
- dZMP => dZDP. dZMP + ATP <=> dZDP + ADP (R12852, EC 2.7.4.8). Catalysed by guanylate kinase: gmk.
- dZDP => dZTP. dZDP + ATP <=> dZTP + ADP (R12853, EC 2.7.4.6). Catalysed by nucleoside-diphosphate kinase: ndk.
- dGTP => Deoxyguanosine. dGTP + H2O <=> Deoxyguanosine + Triphosphate (R01856, EC 3.1.5.1). Catalysed by dGTPase: dgt (SHINM13_03180).
- GTP => Guanosine 3'-diphosphate 5'-triphosphate. ATP + GTP <=> AMP + Guanosine 3'-diphosphate 5'-triphosphate (R00429, EC 2.7.6.5). Catalysed by GTP diphosphokinase / guanosine-3',5'-bis(diphosphate) 3'-diphosphatase: relA (SHINM13_20680).
- Guanosine 3'-diphosphate 5'-triphosphate <=> Guanosine 3',5'-bis(diphosphate). Guanosine 3'-diphosphate 5'-triphosphate + H2O <=> Guanosine 3',5'-bis(diphosphate) + Orthophosphate (R03409, EC 3.6.1.11, 3.6.1.40). Catalysed by exopolyphosphatase / guanosine-5'-triphosphate,3'-diphosphate pyrophosphatase: ppx (SHINM13_17550).
- Guanosine 3',5'-bis(diphosphate) <=> GDP. Guanosine 3',5'-bis(diphosphate) + H2O <=> GDP + Diphosphate (R00336, EC 3.1.7.2). Catalysed by GTP diphosphokinase / guanosine-3',5'-bis(diphosphate) 3'-diphosphatase: relA.
- IDP <=> ITP. ATP + IDP <=> ADP + ITP (R00722, EC 2.7.4.6). Catalysed by nucleoside-diphosphate kinase: ndk.
- ITP => IMP. ITP + H2O <=> IMP + Diphosphate (R00720, EC 3.6.1.66). Catalysed by XTP/dITP diphosphohydrolase: SHINM13_20100.
- alpha-D-Ribose 1-phosphate <=> D-Ribose 5-phosphate (R01057, EC 5.4.2.2). Catalysed by phosphoglucomutase: SHINM13_11910.
- XTP => Xanthosine 5'-phosphate. XTP + H2O <=> Xanthosine 5'-phosphate + Diphosphate (R02720, EC 3.6.1.66). Catalysed by XTP/dITP diphosphohydrolase: SHINM13_20100.
- dIDP <=> dITP. ATP + dIDP <=> ADP + dITP (R03530, EC 2.7.4.6). Catalysed by nucleoside-diphosphate kinase: ndk.
- dITP => 2'-Deoxyinosine 5'-phosphate. dITP + H2O <=> 2'-Deoxyinosine 5'-phosphate + Diphosphate (R03531, EC 3.6.1.66). Catalysed by XTP/dITP diphosphohydrolase: SHINM13_20100.
- Sulfate => Adenylyl sulfate. ATP + Sulfate <=> Diphosphate + Adenylyl sulfate (R00529, EC 2.7.7.4). Catalysed by sulfate adenylyltransferase subunit 1: cysN (SHINM13_09140); sulfate adenylyltransferase subunit 2: cysD (SHINM13_09130).

The pathway described above: Purine metabolism - Flavobacterium ammonificans
KEGG pathway fao00230
Class: Metabolism > Nucleotide metabolism

[Modules complete in this genome]
- De novo purine biosynthesis, PRPP + glutamine => IMP (M00048)
- Adenine ribonucleotide biosynthesis, IMP => ADP,ATP (M00049)
- Guanine ribonucleotide biosynthesis, IMP => GDP,GTP (M00050)
- Deoxyribonucleotide biosynthesis, ADP/GDP/CDP/UDP => dATP/dGTP/dCTP/dUTP (M00053)
- PRPP biosynthesis, ribose-5P => PRPP (M00005)
